Terpenoid backbone biosynthesis in Bacteroides pectinophilus ATCC 43243
Subsystem of AGORA2 Bacteroides pectinophilus ATCC 43243, a genome-scale metabolic model of Bacteroides pectinophilus ATCC 43243, version 2.01. It holds 13 reactions and 10 genes.

1. 1-deoxy-D-xylulose 5-phosphate synthase, EC 4.1.3.37
   Glyceraldehyde 3-phosphate + H+ + Pyruvate → CO2 + 1-deoxy-D-xylulose 5-phosphate  (cytosol)
   Genes: 483218.5.2978.peg
   MetaNetX MNXR55306

2. 1-deoxy-D-xylulose reductoisomerase, reversible, EC 1.1.1.267
   1-deoxy-D-xylulose 5-phosphate + H+ + NADPH ⇌ 2-C-methyl-D-erythritol 4-phosphate + NADP+  (cytosol)
   Genes: 483218.5.peg.1315
   MetaNetX MNXR1818

3. 2-C-methyl-D-erythritol 4-phosphate cytidylyltransferase, EC 2.7.7.60
   2-C-methyl-D-erythritol 4-phosphate + CTP + H+ → 4-(cytidine 5-diphospho)-2-C-methyl-D-erythritol + Diphosphate  (cytosol)
   Genes: 483218.5.peg.2945
   MetaNetX MNXR69431

4. 4-(cytidine 5-diphospho)-2-C-methyl-D-erythritol kinase, EC 2.7.1.148
   4-(cytidine 5-diphospho)-2-C-methyl-D-erythritol + ATP → 2-phospho-4-(cytidine 5-diphospho)-2-C-methyl-D-erythritol + ADP + H+  (cytosol)
   Genes: 483218.5.peg.2708
   MetaNetX MNXR1102

5. 2-C-methyl-D-erythritol 2,4-cyclodiphosphate synthase, EC 4.6.1.12
   2-phospho-4-(cytidine 5-diphospho)-2-C-methyl-D-erythritol → 2-C-methyl-D-erythritol 2,4-cyclodiphosphate + CMP  (cytosol)
   Genes: 483218.5.peg.1788
   MetaNetX MNXR3474

6. 2C-methyl-D-erythritol 2,4 cyclodiphosphate dehydratase, EC 1.17.7.1
   2-C-methyl-D-erythritol 2,4-cyclodiphosphate + NADH → 1-hydroxy-2-methyl-2-(E)-butenyl 4-diphosphate + H2O + NAD+  (cytosol)
   Genes: 483218.5.peg.1317
   MetaNetX MNXR55700

7. 1-hydroxy-2-methyl-2-(E)-butenyl 4-diphosphate reductase (dmpp), EC 1.17.1.2
   1-hydroxy-2-methyl-2-(E)-butenyl 4-diphosphate + H+ + NADH → Dimethylallyl diphosphate + H2O + NAD+  (cytosol)
   Genes: 483218.5.peg.1372 and 483218.5.peg.1373 and 483218.5.peg.1374
   MetaNetX MNXR68731

8. 4-hydroxy-3-methylbut-2-enyl diphosphate reductase (NADP), reversible, EC 1.17.1.2
   1-hydroxy-2-methyl-2-(E)-butenyl 4-diphosphate + H+ + NADPH ⇌ Dimethylallyl diphosphate + H2O + NADP+  (cytosol)
   Genes: 483218.5.peg.1372 and 483218.5.peg.1373 and 483218.5.peg.1374
   MetaNetX MNXR71767

9. 1-hydroxy-2-methyl-2-(E)-butenyl 4-diphosphate reductase (ipdp), EC 1.17.1.2
   1-hydroxy-2-methyl-2-(E)-butenyl 4-diphosphate + H+ + NADH → H2O + Isopentenyl diphosphate + NAD+  (cytosol)
   Genes: 483218.5.peg.1372 and 483218.5.peg.1373 and 483218.5.peg.1374
   MetaNetX MNXR55660

10. geranylgeranyltranstransferase, EC 2.5.1.81
   2-trans,6-trans,10-trans-geranylgeranyl diphosphate(3-) + Isopentenyl diphosphate → all-trans-Pentaprenyl diphosphate + Diphosphate  (cytosol)
   Genes: 483218.5.peg.1320
   MetaNetX MNXR71442

11. trans-pentaprenyltranstransferase, EC 2.5.1.90
   Isopentenyl diphosphate + all-trans-Pentaprenyl diphosphate → all-trans-Hexaprenyl diphosphate + Diphosphate  (cytosol)
   Genes: 483218.5.peg.1320
   MetaNetX MNXR74519

12. trans-hexaprenyltranstransferase, EC 2.5.1.30
   all-trans-Hexaprenyl diphosphate + Isopentenyl diphosphate → all-trans-Heptaprenyl diphosphate + Diphosphate  (cytosol)
   Genes: 483218.5.peg.1320
   MetaNetX MNXR69238

13. isopentenyl-diphosphateNAD(P)+ oxidoreductase, EC 1.17.1.2
   1-hydroxy-2-methyl-2-(E)-butenyl 4-diphosphate + H+ + NADPH → H2O + Isopentenyl diphosphate + NADP+  (cytosol)
   Genes: 483218.5.peg.1372 and 483218.5.peg.1373 and 483218.5.peg.1374
   MetaNetX MNXR57060